L-methionine biosynthesis via de novo pathway in Arcobacter nitrofigilis DSM 7299

Class: Amino-acid biosynthesis. Proteins placed by automatic annotation (unreviewed entries).

Sub-pathway: L-homoserine from L-aspartate
Step 1 of 3: aspartate kinase (EC 2.7.2.4). Genes: Arnit_2466 (D5UZ64), Arnit_1733 (D5V1F3)
  L-aspartate + ATP = 4-phospho-L-aspartate + ADP [RHEA:23776]
Step 2 of 3: aspartate-semialdehyde dehydrogenase (EC 1.2.1.11). Genes: asd (Arnit_2232, D5V0S2)
  L-aspartate 4-semialdehyde + phosphate + NADP(+) = 4-phospho-L-aspartate + NADPH + H(+) [RHEA:24284]
Step 3 of 3: homoserine dehydrogenase (EC 1.1.1.3). Genes: Arnit_0167 (D5V4A1)
  L-homoserine + NADP(+) = L-aspartate 4-semialdehyde + NADPH + H(+) [RHEA:15761]

Sub-pathway: L-methionine from L-homocysteine (MetE route)
Step 1 of 1: 5-methyltetrahydropteroyltriglutamate--homocysteine S-methyltransferase (EC 2.1.1.14). Genes: metE (Arnit_0516, D5UZE4)
  5-methyltetrahydropteroyltri-L-glutamate + L-homocysteine = tetrahydropteroyltri-L-glutamate + L-methionine [RHEA:21196]

Sub-pathway: L-methionine from L-homocysteine (MetH route)
Step 1 of 1: methionine synthase (EC 2.1.1.13). Genes: Arnit_0259 (D5V4W3)
  (6S)-5-methyl-5,6,7,8-tetrahydrofolate + L-homocysteine = (6S)-5,6,7,8-tetrahydrofolate + L-methionine [RHEA:11172]

Sub-pathway: O-acetyl-L-homoserine from L-homoserine
Step 1 of 1: homoserine O-acetyltransferase (EC 2.3.1.31). Genes: metAA (Arnit_0815, D5V2P7), metXA (Arnit_1471, D5V5W1)
  L-homoserine + acetyl-CoA = O-acetyl-L-homoserine + CoA [RHEA:13701]
